Methylglyoxal Metabolism in Weissella oryzae SG25
Subsystem of EMBL GEMs Weissella oryzae SG25, a genome-scale metabolic model of Weissella oryzae SG25. It holds 4 reactions and 4 genes.
The model file names no subsystems; reactions are grouped by the subsystem or pathway that their identifiers have in BiGG, VMH, KEGG or MetaCyc, so a group may be only a fragment of its pathway.

reaction | equation | compartment | EC | gene rule | PMID
MGSA: Methylglyoxal synthase | Dihydroxyacetone phosphate => Methylglyoxal + Phosphate | cytosol | 4.2.3.3 | WP_045476502.1 (can also be spontaneous) | -
ALR2: Aldose reductase (methylglyoxal) | H+ + Methylglyoxal + Nicotinamide adenine dinucleotide phosphate - reduced => Acetol + Nicotinamide adenine dinucleotide phosphate | cytosol | 1.1.1.- | WP_027698315.1 or WP_027698870.1 | -
LGTHL: Lactoylglutathione lyase | Reduced glutathione + Methylglyoxal => (R)-S-Lactoylglutathione | cytosol | 4.4.1.5 | WP_045476913.1 | -
GLYOX: Hydroxyacylglutathione hydrolase | H2O + (R)-S-Lactoylglutathione => Reduced glutathione + H+ + D-Lactate | cytosol | 3.1.2.6 | - | -